A KEGG organism pathway
Organism: Permianibacter aggregans (Prokaryotes > Bacteria > other Gammaproteobacteria > Permianibacter)
The steps and any description are KEGG's general ones. This genome's genes are matched to them by orthology.

## Genes
  secY (E2H98_14735): preprotein translocase subunit SecY [K03076]
  secE (E2H98_05770): preprotein translocase subunit SecE [K03073]
  secG (E2H98_13225): preprotein translocase subunit SecG [K03075]
  secD (E2H98_02335): protein translocase subunit SecD [K03072]
  secF (E2H98_02330): protein translocase subunit SecF [K03074]
  yajC (E2H98_02340): preprotein translocase subunit YajC [K03210]
  yidC (E2H98_09450): membrane protein insertase YidC [K03217]
  secA (E2H98_04835): preprotein translocase subunit SecA [K03070; EC 7.4.2.8]
  secB (E2H98_10800): protein-export chaperone SecB [K03071]
  E2H98_16895: signal recognition particle protein [K03106; EC 3.6.5.4]
  ffs (E2H98_18620): signal recognition particle sRNA small type [K01983]
  ftsY (E2H98_12365): signal recognition particle-docking protein FtsY [K03110]
  tatA (E2H98_10690): twin-arginine translocase TatA/TatE family subunit [K03116]
  tatB (E2H98_10695): twin-arginine translocase subunit TatB [K03117]
  tatC (E2H98_10700): twin-arginine translocase subunit TatC [K03118]
  lepB (E2H98_01290): signal peptidase I [K03100; EC 3.4.21.89]
  lepB (E2H98_17055): signal peptidase I [K03100; EC 3.4.21.89]
  E2H98_02430: lipoprotein signal peptidase [K03101; EC 3.4.23.36]

The pathway described above: Protein export - Permianibacter aggregans
KEGG pathway pagr03060
Class: Genetic Information Processing > Folding, sorting and degradation
